SNARE interactions in vesicular transport - Debaryomyces hansenii
KEGG pathway dha04130
Organism: Debaryomyces hansenii (Eukaryotes > Fungi > Ascomycetes > Pichiomycetes)
Genes are placed on KEGG's reference pathway by orthology. The organism may not use every step.
Class: Genetic Information Processing > Folding, sorting and degradation

Interactions and regulation (reference wiring, genes placed by orthology):
- DEHA2D05390g [VAMP4] activates DEHA2B09570g [STX1B_2_3].
- DEHA2D05390g [VAMP4] activates the complex of DEHA2G08954g [STX16] + DEHA2G04730g [TLG1] + DEHA2D11660g [VTI1].
- DEHA2D08052g [YKT6] activates the complex of DEHA2D11660g [VTI1] + DEHA2A12452g [STX8]/DEHA2A08074g [VAM7] + DEHA2F11506g [VAM3].
- DEHA2E19998g [SFT1] activates the complex of DEHA2D08052g [YKT6] + DEHA2G24002g [GOSR1] + DEHA2D08822g [STX5].
- DEHA2B09438g [BET1] activates the complex of DEHA2F14674g [SEC22] + DEHA2C01452g [GOSR2] + DEHA2D08822g [STX5].
- DEHA2F14674g [SEC22] activates the complex of DEHA2A06556g [SEC20] + DEHA2C04818g [USE1] + DEHA2C03410g [STX18].

Genes:
- DEHA2B09570g: DEHA2B09570p [K08486]
- DEHA2F11506g: DEHA2F11506p [K21155]
- DEHA2G08954g: DEHA2G08954p [K08489]
- DEHA2D08822g: DEHA2D08822p [K08490]
- DEHA2C03410g: DEHA2C03410p [K08492]
- DEHA2D11660g: DEHA2D11660p [K08493]
- DEHA2G24002g: DEHA2G24002p [K08495]
- DEHA2C01452g: DEHA2C01452p [K08496]
- DEHA2A06556g: DEHA2A06556p [K08497]
- DEHA2G04730g: DEHA2G04730p [K08499]
- DEHA2A12452g: DEHA2A12452p [K08501]
- DEHA2A08074g: DEHA2A08074p [K08502]
- DEHA2B09438g: DEHA2B09438p [K08504]
- DEHA2E19998g: DEHA2E19998p [K08505]
- DEHA2C04818g: DEHA2C04818p [K08507]
- DEHA2D05390g: DEHA2D05390p [K08513]
- DEHA2G08734g: DEHA2G08734p [K08515]
- DEHA2D08052g: DEHA2D08052p [K08516]
- DEHA2F14674g: DEHA2F14674p [K08517]
